Organism: Oryza brachyantha
Source: MapMan bin assignment (PLAZA 5.0)

Core module (8):
- LOC102705432 (general transcription factor IIH subunit 2)
- OB05G10650
- LOC102707868 (general transcription and DNA repair factor IIH subunit TFB2)
- LOC102716825 (general transcription and DNA repair factor IIH helicase subunit XPB1-like)
- OB08G19780
- LOC102714290 (general transcription and DNA repair factor IIH helicase subunit XPD)
- OB02G11990
- OB07G25390

CAK kinase module (4):
LOC102706645 LOC102713407 OB05G23190 LOC102717716

MapMan bin: RNA biosynthesis > RNA polymerase II-dependent transcription > transcription initiation > TFIIh basal transcription factor complex
Identifier: 15.3.3.5
Parent bin: RNA biosynthesis > RNA polymerase II-dependent transcription > transcription initiation
Child terms with annotated genes: RNA biosynthesis > RNA polymerase II-dependent transcription > transcription initiation > TFIIh basal transcription factor complex > core module (8); RNA biosynthesis > RNA polymerase II-dependent transcription > transcription initiation > TFIIh basal transcription factor complex > CAK kinase module (4)
